Organism: Methanobacterium bryantii. Proteins placed by automatic annotation (unreviewed entries).

Member: glycerol-3-phosphate dehydrogenase [NAD(P)(+)] (EC 1.1.1.94); glycerol-3-phosphate dehydrogenase (NAD(+)) (EC 1.1.1.8). Genes: gpsA (ASJ80_15905, A0A2A2HA85)
  sn-glycerol 3-phosphate + NAD(+) = dihydroxyacetone phosphate + NADH + H(+) [RHEA:11092]
  sn-glycerol 3-phosphate + NADP(+) = dihydroxyacetone phosphate + NADPH + H(+) [RHEA:11096]
Member: geranylgeranylglycerol-phosphate geranylgeranyltransferase (EC 2.5.1.42). Genes: ubiA (ASJ80_13395, A0A2A2H930)
  sn-3-O-(geranylgeranyl)glycerol 1-phosphate + (2E,6E,10E)-geranylgeranyl diphosphate = 2,3-bis-O-(geranylgeranyl)-sn-glycerol 1-phosphate + diphosphate [RHEA:18109]
Member: sn-glycerol-1-phosphate dehydrogenase (EC 1.1.1.261). Genes: egsA (ASJ80_03245, A0A2A2H3V4)
  sn-glycerol 1-phosphate + NAD(+) = dihydroxyacetone phosphate + NADH + H(+) [RHEA:21412]
  sn-glycerol 1-phosphate + NADP(+) = dihydroxyacetone phosphate + NADPH + H(+) [RHEA:21416]
Member: phosphoglycerol geranylgeranyltransferase (EC 2.5.1.41). Genes: ASJ80_05740 (A0A2A2H4Q5)
  sn-glycerol 1-phosphate + (2E,6E,10E)-geranylgeranyl diphosphate = sn-3-O-(geranylgeranyl)glycerol 1-phosphate + diphosphate [RHEA:23404]
Member: CDP-2,3-bis-(O-geranylgeranyl)-sn-glycerol synthase (EC 2.7.7.67). Genes: carS (ASJ80_14795, A0A2A2H9Z2)
  2,3-bis-O-(geranylgeranyl)-sn-glycerol 1-phosphate + CTP + H(+) = CDP-2,3-bis-O-(geranylgeranyl)-sn-glycerol + diphosphate [RHEA:25690]
Member. Genes: ASJ80_01940 (A0A2A2H300), ASJ80_08135 (A0A2A2H8F4)
  a 2,3-bis-O-phytanyl-sn-glycerol 1-phospholipid + 8 A = a 2,3-bis-O-(geranylgeranyl)-sn-glycerol 1-phospholipid + 8 AH2 [RHEA:64376]
  CDP-2,3-bis-O-(geranylgeranyl)-sn-glycerol + 8 AH2 = CDP-2,3-bis-O-(phytanyl)-sn-glycerol + 8 A [RHEA:84207]
  archaetidylserine + 8 AH2 = 2,3-bis-O-phytanyl-sn-glycero-3-phospho-L-serine + 8 A [RHEA:84215]
  2,3-bis-O-(phytanyl)-sn-glycerol 1-phosphate + 8 A = 2,3-bis-O-(geranylgeranyl)-sn-glycerol 1-phosphate + 8 AH2 [RHEA:64368]
Member. Genes: ASJ80_01945 (A0A2A2H2Y3)
  a 2,3-bis-O-phytanyl-sn-glycerol 1-phospholipid + 8 A = a 2,3-bis-O-(geranylgeranyl)-sn-glycerol 1-phospholipid + 8 AH2 [RHEA:64376]
  archaetidylserine + 8 AH2 = 2,3-bis-O-phytanyl-sn-glycero-3-phospho-L-serine + 8 A [RHEA:84215]
  CDP-2,3-bis-O-(geranylgeranyl)-sn-glycerol + 8 AH2 = CDP-2,3-bis-O-(phytanyl)-sn-glycerol + 8 A [RHEA:84207]
  2,3-bis-O-(phytanyl)-sn-glycerol 1-phosphate + 8 A = 2,3-bis-O-(geranylgeranyl)-sn-glycerol 1-phosphate + 8 AH2 [RHEA:64368]

Pathway: glycerophospholipid metabolism (membrane lipid metabolism) in Methanobacterium bryantii.
